A KEGG organism pathway
Organism: Blattabacterium Cpu (Cryptocercus punctulatus) (Prokaryotes > Bacteria > Bacteroidota > Blattabacterium)
Genes are placed on KEGG's reference pathway by orthology. The organism may not use every step.

Reactions:
L-Tyrosine => L-Tyrosyl-tRNA(Tyr). ATP + L-Tyrosine + tRNA(Tyr) <=> AMP + Diphosphate + L-Tyrosyl-tRNA(Tyr) (R02918, EC 6.1.1.1). Catalysed by tyrosyl-tRNA synthetase: tyrS (BLBCPU_062).
L-Alanine => L-Alanyl-tRNA. ATP + L-Alanine + tRNA(Ala) <=> AMP + Diphosphate + L-Alanyl-tRNA (R03038, EC 6.1.1.7). Catalysed by alanyl-tRNA synthetase: alaS (BLBCPU_558).
L-Arginine => L-Arginyl-tRNA(Arg). ATP + L-Arginine + tRNA(Arg) <=> AMP + Diphosphate + L-Arginyl-tRNA(Arg) (R03646, EC 6.1.1.19). Catalysed by arginyl-tRNA synthetase: argS (BLBCPU_424).
L-Asparagine => L-Asparaginyl-tRNA(Asn). ATP + L-Asparagine + tRNA(Asn) <=> AMP + Diphosphate + L-Asparaginyl-tRNA(Asn) (R03648, EC 6.1.1.22). Catalysed by asparaginyl-tRNA synthetase: asnS (BLBCPU_109).
L-Cysteine => L-Cysteinyl-tRNA(Cys). ATP + L-Cysteine + tRNA(Cys) <=> AMP + Diphosphate + L-Cysteinyl-tRNA(Cys) (R03650, EC 6.1.1.16). Catalysed by cysteinyl-tRNA synthetase: cysS (BLBCPU_532).
L-Glutamine => Glutaminyl-tRNA. ATP + L-Glutamine + tRNA(Gln) <=> AMP + Diphosphate + Glutaminyl-tRNA (R03652, EC 6.1.1.18). Catalysed by glutaminyl-tRNA synthetase: glnS (BLBCPU_172).
Glycine => Glycyl-tRNA(Gly). ATP + Glycine + tRNA(Gly) <=> AMP + Diphosphate + Glycyl-tRNA(Gly) (R03654, EC 6.1.1.14). Catalysed by glycyl-tRNA synthetase: glyS (BLBCPU_045).
L-Histidine => L-Histidyl-tRNA(His). ATP + L-Histidine + tRNA(His) <=> AMP + Diphosphate + L-Histidyl-tRNA(His) (R03655, EC 6.1.1.21). Catalysed by histidyl-tRNA synthetase: hisS (BLBCPU_359).
L-Isoleucine => L-Isoleucyl-tRNA(Ile). ATP + L-Isoleucine + tRNA(Ile) <=> AMP + Diphosphate + L-Isoleucyl-tRNA(Ile) (R03656, EC 6.1.1.5). Catalysed by isoleucyl-tRNA synthetase: ileS (BLBCPU_155).
L-Leucine => L-Leucyl-tRNA. ATP + L-Leucine + tRNA(Leu) <=> AMP + Diphosphate + L-Leucyl-tRNA (R03657, EC 6.1.1.4). Catalysed by leucyl-tRNA synthetase: leuS (BLBCPU_113).
L-Lysine => L-Lysyl-tRNA. ATP + L-Lysine + tRNA(Lys) <=> AMP + Diphosphate + L-Lysyl-tRNA (R03658, EC 6.1.1.6). Catalysed by lysyl-tRNA synthetase, class II: lysS (BLBCPU_332).
L-Methionine => L-Methionyl-tRNA. ATP + L-Methionine + tRNA(Met) <=> AMP + Diphosphate + L-Methionyl-tRNA (R03659, EC 6.1.1.10). Catalysed by methionyl-tRNA synthetase: metG (BLBCPU_310).
L-Methionyl-tRNA + 10-Formyltetrahydrofolate <=> Tetrahydrofolate + N-Formylmethionyl-tRNA (R03940, EC 2.1.2.9). Catalysed by methionyl-tRNA formyltransferase: fmt (BLBCPU_051).
L-Phenylalanine => L-Phenylalanyl-tRNA(Phe). ATP + L-Phenylalanine + tRNA(Phe) <=> AMP + Diphosphate + L-Phenylalanyl-tRNA(Phe) (R03660, EC 6.1.1.20). Catalysed by phenylalanyl-tRNA synthetase alpha chain: pheS (BLBCPU_350); phenylalanyl-tRNA synthetase beta chain: pheT (BLBCPU_046).
L-Proline => L-Prolyl-tRNA(Pro). ATP + L-Proline + tRNA(Pro) <=> AMP + Diphosphate + L-Prolyl-tRNA(Pro) (R03661, EC 6.1.1.15). Catalysed by prolyl-tRNA synthetase: proS (BLBCPU_482).
L-Serine => L-Seryl-tRNA(Ser). ATP + L-Serine + tRNA(Ser) <=> AMP + Diphosphate + L-Seryl-tRNA(Ser) (R03662, EC 6.1.1.11). Catalysed by seryl-tRNA synthetase: serS (BLBCPU_413).
L-Threonine => L-Threonyl-tRNA(Thr). ATP + L-Threonine + tRNA(Thr) <=> AMP + Diphosphate + L-Threonyl-tRNA(Thr) (R03663, EC 6.1.1.3). Catalysed by threonyl-tRNA synthetase: thrS (BLBCPU_429).
L-Tryptophan => L-Tryptophanyl-tRNA(Trp). ATP + L-Tryptophan + tRNA(Trp) <=> AMP + Diphosphate + L-Tryptophanyl-tRNA(Trp) (R03664, EC 6.1.1.2). Catalysed by tryptophanyl-tRNA synthetase: trpS (BLBCPU_525).
L-Valine => L-Valyl-tRNA(Val). ATP + L-Valine + tRNA(Val) <=> AMP + Diphosphate + L-Valyl-tRNA(Val) (R03665, EC 6.1.1.9). Catalysed by valyl-tRNA synthetase: valS (BLBCPU_418).
L-Aspartate => L-Aspartyl-tRNA(Asp). tRNA(Asp) + L-Aspartate + ATP <=> L-Aspartyl-tRNA(Asp) + Diphosphate + AMP (R05577, EC 6.1.1.12). Catalysed by aspartyl-tRNA synthetase: aspS (BLBCPU_012).
L-Glutamate => L-Glutamyl-tRNA(Glu). tRNA(Glu) + L-Glutamate + ATP <=> L-Glutamyl-tRNA(Glu) + Diphosphate + AMP (R05578, EC 6.1.1.17). Catalysed by glutamyl-tRNA synthetase: gltX (BLBCPU_316).
L-Serine => L-Seryl-tRNA(Sec). ATP + L-Serine + tRNA(Sec) <=> AMP + Diphosphate + L-Seryl-tRNA(Sec) (R08218, EC 6.1.1.11). Catalysed by seryl-tRNA synthetase: serS.

Other genes on the map:
trnA (BLBCPU_288): tRNA-Ala [K14218]
trnR (BLBCPU_028): tRNA-Arg [K14219]
trnR (BLBCPU_097): tRNA-Arg [K14219]
trnR (BLBCPU_569): tRNA-Arg [K14219]
trnN (BLBCPU_278): tRNA-Asn [K14220]
trnD (BLBCPU_303): tRNA-Asp [K14221]
trnC (BLBCPU_273): tRNA-Cys [K14222]
trnQ (BLBCPU_339): tRNA-Gln [K14223]
trnE (BLBCPU_385): tRNA-Glu [K14224]
trnG (BLBCPU_153): tRNA-Gly [K14225]
trnG (BLBCPU_160): tRNA-Gly [K14225]
trnH (BLBCPU_336): tRNA-His [K14226]
trnI (BLBCPU_287): tRNA-Ile [K14227]
trnL (BLBCPU_152): tRNA-Leu [K14228]
trnL (BLBCPU_472): tRNA-Leu [K14228]
trnL (BLBCPU_509): tRNA-Leu [K14228]
trnL (BLBCPU_521): tRNA-Leu [K14228]
trnK (BLBCPU_401): tRNA-Lys [K14229]
trnM (BLBCPU_029): tRNA-Met [K14230]
trnM (BLBCPU_048): tRNA-Met [K14230]
trnM (BLBCPU_489): tRNA-Met [K14230]
trnF (BLBCPU_082): tRNA-Phe [K14231]
trnP (BLBCPU_570): tRNA-Pro [K14232]
trnS (BLBCPU_311): tRNA-Ser [K14233]
trnS (BLBCPU_491): tRNA-Ser [K14233]
trnS (BLBCPU_571): tRNA-Ser [K14233]
trnT (BLBCPU_158): tRNA-Thr [K14234]
trnT (BLBCPU_161): tRNA-Thr [K14234]
trnW (BLBCPU_163): tRNA-Trp [K14235]
trnY (BLBCPU_159): tRNA-Tyr [K14236]
trnV (BLBCPU_132): tRNA-Val [K14237]
trnV (BLBCPU_174): tRNA-Val [K14237]

This pathway is Aminoacyl-tRNA biosynthesis - Blattabacterium Cpu (Cryptocercus punctulatus).
KEGG pathway bcp00970
Class: Genetic Information Processing > Translation
